MapMan bin: Cellular respiration > oxidative phosphorylation > NADH dehydrogenase complex > non-core modules > carbonic anhydrase component (gamma-CA)
Species: Marchantia polymorpha
Database: MapMan bin assignment (PLAZA 5.0)
Identifier: 2.4.1.4.10
Parent bin: Cellular respiration > oxidative phosphorylation > NADH dehydrogenase complex > non-core modules

Genes assigned to this bin (1):
- Mapoly0005s0235
